Peptide metabolism in Eggerthella lenta 1356FAA
Subsystem of AGORA2 Eggerthella lenta 1356FAA, a genome-scale metabolic model of Eggerthella lenta 1356FAA, version 2.01. It holds 18 reactions and 8 genes.

- L-alanyl-L-aspartate + H2O <=> L-alanine + L-aspartate in the cytosol. Hydrolysis of L-alanyl-L-aspartate (EC 3.4.11.23), encoded by (Eggerthella_lenta_1356FAA.CDS.2297_CDS or Eggerthella_lenta_1356FAA.CDS.1048 or Eggerthella_lenta_1356FAA.CDS.2297 or Eggerthella_lenta_1356FAA.CDS.1048_CDS) or (Eggerthella_lenta_1356FAA.CDS.1212_CDS or Eggerthella_lenta_1356FAA.CDS.2659 or Eggerthella_lenta_1356FAA.CDS.1212 or Eggerthella_lenta_1356FAA.CDS.2659_CDS). MetaNetX MNXR63966.
- L-alanyl-L-glutamine + H2O <=> L-alanine + L-glutamine in the cytosol. Hydrolysis of L-alanyl-L-glutamine (EC 3.4.11.23), encoded by (Eggerthella_lenta_1356FAA.CDS.1048_CDS or Eggerthella_lenta_1356FAA.CDS.2297 or Eggerthella_lenta_1356FAA.CDS.1048 or Eggerthella_lenta_1356FAA.CDS.2297_CDS) or (Eggerthella_lenta_1356FAA.CDS.2659_CDS or Eggerthella_lenta_1356FAA.CDS.2659 or Eggerthella_lenta_1356FAA.CDS.1212 or Eggerthella_lenta_1356FAA.CDS.1212_CDS). MetaNetX MNXR63967.
- L-alanyl-L-glutamate + H2O <=> L-alanine + L-glutamate in the cytosol. Hydrolysis of L-alanyl-L-glutamate (EC 3.4.11.23), encoded by (Eggerthella_lenta_1356FAA.CDS.1048 or Eggerthella_lenta_1356FAA.CDS.2297_CDS or Eggerthella_lenta_1356FAA.CDS.1048_CDS or Eggerthella_lenta_1356FAA.CDS.2297) or (Eggerthella_lenta_1356FAA.CDS.1212_CDS or Eggerthella_lenta_1356FAA.CDS.2659 or Eggerthella_lenta_1356FAA.CDS.1212 or Eggerthella_lenta_1356FAA.CDS.2659_CDS). MetaNetX MNXR46338.
- L-alanylglycine + H2O <=> L-alanine + Glycine in the cytosol. Hydrolysis of L-alanylglycine (EC 3.4.11.23), encoded by (Eggerthella_lenta_1356FAA.CDS.2297_CDS or Eggerthella_lenta_1356FAA.CDS.1048 or Eggerthella_lenta_1356FAA.CDS.2297 or Eggerthella_lenta_1356FAA.CDS.1048_CDS) or (Eggerthella_lenta_1356FAA.CDS.2659_CDS or Eggerthella_lenta_1356FAA.CDS.2659 or Eggerthella_lenta_1356FAA.CDS.1212 or Eggerthella_lenta_1356FAA.CDS.1212_CDS). MetaNetX MNXR63968.
- L-alanyl-L-histidine + H2O <=> L-alanine + L-histidine in the cytosol. Hydrolysis of L-alanyl-L-histidine (EC 3.4.11.23), encoded by (Eggerthella_lenta_1356FAA.CDS.1048 or Eggerthella_lenta_1356FAA.CDS.2297_CDS or Eggerthella_lenta_1356FAA.CDS.1048_CDS or Eggerthella_lenta_1356FAA.CDS.2297) or (Eggerthella_lenta_1356FAA.CDS.1212_CDS or Eggerthella_lenta_1356FAA.CDS.2659 or Eggerthella_lenta_1356FAA.CDS.1212 or Eggerthella_lenta_1356FAA.CDS.2659_CDS). MetaNetX MNXR63969.
- L-alanyl-L-leucine + H2O <=> L-alanine + L-leucine in the cytosol. Hydrolysis of L-alanyl-L-leucine (EC 3.4.11.23), encoded by (Eggerthella_lenta_1356FAA.CDS.1048_CDS or Eggerthella_lenta_1356FAA.CDS.2297 or Eggerthella_lenta_1356FAA.CDS.1048 or Eggerthella_lenta_1356FAA.CDS.2297_CDS) or (Eggerthella_lenta_1356FAA.CDS.1212_CDS or Eggerthella_lenta_1356FAA.CDS.2659_CDS or Eggerthella_lenta_1356FAA.CDS.1212 or Eggerthella_lenta_1356FAA.CDS.2659). MetaNetX MNXR14387.
- L-alanyl-L-threonine + H2O <=> L-alanine + L-threonine in the cytosol. Hydrolysis of L-alanyl-L-threonine (EC 3.4.11.23), encoded by (Eggerthella_lenta_1356FAA.CDS.1048 or Eggerthella_lenta_1356FAA.CDS.2297_CDS or Eggerthella_lenta_1356FAA.CDS.1048_CDS or Eggerthella_lenta_1356FAA.CDS.2297) or (Eggerthella_lenta_1356FAA.CDS.1212_CDS or Eggerthella_lenta_1356FAA.CDS.2659_CDS or Eggerthella_lenta_1356FAA.CDS.2659 or Eggerthella_lenta_1356FAA.CDS.1212). MetaNetX MNXR80879.
- H2O + L-methionyl-L-alanine <=> L-alanine + L-methionine in the cytosol. Hydrolysis of L-methionyl-L-alanine (EC 3.4.11.23), encoded by (Eggerthella_lenta_1356FAA.CDS.2297_CDS or Eggerthella_lenta_1356FAA.CDS.1048 or Eggerthella_lenta_1356FAA.CDS.2297 or Eggerthella_lenta_1356FAA.CDS.1048_CDS) or (Eggerthella_lenta_1356FAA.CDS.1212_CDS or Eggerthella_lenta_1356FAA.CDS.2659 or Eggerthella_lenta_1356FAA.CDS.1212 or Eggerthella_lenta_1356FAA.CDS.2659_CDS). MetaNetX MNXR80876.
- Glycyl-L-methionine + H2O <=> Glycine + L-methionine in the cytosol. Hydrolysis of Glycyl-L-methionine (EC 3.4.11.23), encoded by (Eggerthella_lenta_1356FAA.CDS.1048_CDS or Eggerthella_lenta_1356FAA.CDS.2297 or Eggerthella_lenta_1356FAA.CDS.1048 or Eggerthella_lenta_1356FAA.CDS.2297_CDS) or (Eggerthella_lenta_1356FAA.CDS.1212_CDS or Eggerthella_lenta_1356FAA.CDS.2659 or Eggerthella_lenta_1356FAA.CDS.1212 or Eggerthella_lenta_1356FAA.CDS.2659_CDS). MetaNetX MNXR63965.
- Glycyl-L-asparagine + H2O <=> L-asparagine + Glycine in the cytosol. Hydrolysis of Glycyl-L-asparagine (EC 3.4.11.23), encoded by (Eggerthella_lenta_1356FAA.CDS.2297 or Eggerthella_lenta_1356FAA.CDS.1048_CDS or Eggerthella_lenta_1356FAA.CDS.2297_CDS or Eggerthella_lenta_1356FAA.CDS.1048) or (Eggerthella_lenta_1356FAA.CDS.2659 or Eggerthella_lenta_1356FAA.CDS.1212 or Eggerthella_lenta_1356FAA.CDS.2659_CDS or Eggerthella_lenta_1356FAA.CDS.1212_CDS). MetaNetX MNXR63971.
- Glycyl-L-aspartate + H2O <=> L-aspartate + Glycine in the cytosol. Hydrolysis of Glycyl-L-aspartate (EC 3.4.11.23), encoded by (Eggerthella_lenta_1356FAA.CDS.2297 or Eggerthella_lenta_1356FAA.CDS.1048_CDS or Eggerthella_lenta_1356FAA.CDS.2297_CDS or Eggerthella_lenta_1356FAA.CDS.1048) or (Eggerthella_lenta_1356FAA.CDS.1212_CDS or Eggerthella_lenta_1356FAA.CDS.2659 or Eggerthella_lenta_1356FAA.CDS.1212 or Eggerthella_lenta_1356FAA.CDS.2659_CDS). MetaNetX MNXR63975.
- Glycyl-L-glutamine + H2O <=> L-glutamine + Glycine in the cytosol. Hydrolysis of Glycyl-L-glutamine (EC 3.4.11.23), encoded by (Eggerthella_lenta_1356FAA.CDS.2297_CDS or Eggerthella_lenta_1356FAA.CDS.1048 or Eggerthella_lenta_1356FAA.CDS.2297 or Eggerthella_lenta_1356FAA.CDS.1048_CDS) or (Eggerthella_lenta_1356FAA.CDS.2659 or Eggerthella_lenta_1356FAA.CDS.1212 or Eggerthella_lenta_1356FAA.CDS.2659_CDS or Eggerthella_lenta_1356FAA.CDS.1212_CDS). MetaNetX MNXR63972.
- Glycyl-L-glutamate + H2O <=> L-glutamate + Glycine in the cytosol. Hydrolysis of Glycyl-L-glutamate (EC 3.4.11.23), encoded by (Eggerthella_lenta_1356FAA.CDS.2297 or Eggerthella_lenta_1356FAA.CDS.1048_CDS or Eggerthella_lenta_1356FAA.CDS.2297_CDS or Eggerthella_lenta_1356FAA.CDS.1048) or (Eggerthella_lenta_1356FAA.CDS.2659_CDS or Eggerthella_lenta_1356FAA.CDS.1212 or Eggerthella_lenta_1356FAA.CDS.2659 or Eggerthella_lenta_1356FAA.CDS.1212_CDS). MetaNetX MNXR63973.
- Glycylleucine + H2O <=> Glycine + L-leucine in the cytosol. Hydrolysis of Glycylleucine (EC 3.4.11.2), encoded by (Eggerthella_lenta_1356FAA.CDS.2297_CDS or Eggerthella_lenta_1356FAA.CDS.1048 or Eggerthella_lenta_1356FAA.CDS.2297 or Eggerthella_lenta_1356FAA.CDS.1048_CDS) or (Eggerthella_lenta_1356FAA.CDS.1212_CDS or Eggerthella_lenta_1356FAA.CDS.2659_CDS or Eggerthella_lenta_1356FAA.CDS.2659 or Eggerthella_lenta_1356FAA.CDS.1212). MetaNetX MNXR100349.
- Glycylphenylalanine + H2O <=> Glycine + L-phenylalanine in the cytosol. Hydrolysis of Glycylphenylalanine (EC 3.4.11.2), encoded by (Eggerthella_lenta_1356FAA.CDS.2297_CDS or Eggerthella_lenta_1356FAA.CDS.1048 or Eggerthella_lenta_1356FAA.CDS.2297 or Eggerthella_lenta_1356FAA.CDS.1048_CDS) or (Eggerthella_lenta_1356FAA.CDS.2659 or Eggerthella_lenta_1356FAA.CDS.1212 or Eggerthella_lenta_1356FAA.CDS.2659_CDS or Eggerthella_lenta_1356FAA.CDS.1212_CDS). MetaNetX MNXR100357.
- Glycylproline + H2O <=> Glycine + L-proline in the cytosol. Hydrolysis of Prolylglycine (EC 3.4.13.18), encoded by (Eggerthella_lenta_1356FAA.CDS.1048 or Eggerthella_lenta_1356FAA.CDS.2297_CDS or Eggerthella_lenta_1356FAA.CDS.1048_CDS or Eggerthella_lenta_1356FAA.CDS.2297) or (Eggerthella_lenta_1356FAA.CDS.1212_CDS or Eggerthella_lenta_1356FAA.CDS.1212 or Eggerthella_lenta_1356FAA.CDS.2659 or Eggerthella_lenta_1356FAA.CDS.2659_CDS). MetaNetX MNXR100360.
- Glycyl-L-tyrosine + H2O <=> Glycine + L-tyrosine in the cytosol. Hydrolysis of Glycyl-L-tyrosine (EC 3.4.11.23), encoded by (Eggerthella_lenta_1356FAA.CDS.2297_CDS or Eggerthella_lenta_1356FAA.CDS.1048 or Eggerthella_lenta_1356FAA.CDS.2297 or Eggerthella_lenta_1356FAA.CDS.1048_CDS) or (Eggerthella_lenta_1356FAA.CDS.1212_CDS or Eggerthella_lenta_1356FAA.CDS.2659_CDS or Eggerthella_lenta_1356FAA.CDS.1212 or Eggerthella_lenta_1356FAA.CDS.2659). MetaNetX MNXR29607.
- Gly-Cys + H2O => L-cysteine + Glycine in the cytosol. Gly-Cys aminopeptidase, encoded by (Eggerthella_lenta_1356FAA.CDS.2297 or Eggerthella_lenta_1356FAA.CDS.1048_CDS or Eggerthella_lenta_1356FAA.CDS.2297_CDS or Eggerthella_lenta_1356FAA.CDS.1048) or (Eggerthella_lenta_1356FAA.CDS.1212 or Eggerthella_lenta_1356FAA.CDS.2659 or Eggerthella_lenta_1356FAA.CDS.2659_CDS or Eggerthella_lenta_1356FAA.CDS.1212_CDS). MetaNetX MNXR29604.